Insulin signaling pathway - Aquila chrysaetos chrysaetos (golden eagle)
KEGG pathway achc04910
Organism: Aquila chrysaetos chrysaetos (golden eagle) (Eukaryotes > Animals > Birds > Accipitriformes)
Derived from the reference map by orthology, which does not show that the pathway is active here.
Class: Organismal Systems > Endocrine system

Insulin binding to its receptor results in the tyrosine phosphorylation of insulin receptor substrates (IRS) by the insulin receptor tyrosine kinase (INSR). This allows association of IRSs with the regulatory subunit of phosphoinositide 3-kinase (PI3K). PI3K activates 3-phosphoinositide-dependent protein kinase 1 (PDK1), which activates Akt, a serine kinase. Akt in turn deactivates glycogen synthase kinase 3 (GSK-3), leading to activation of glycogen synthase (GYS) and thus glycogen synthesis. Activation of Akt also results in the translocation of GLUT4 vesicles from their intracellular pool to the plasma membrane, where they allow uptake of glucose into the cell. Akt also leads to mTOR-mediated activation of protein synthesis by eIF4 and p70S6K. The translocation of GLUT4 protein is also elicited through the CAP/Cbl/TC10 pathway, once Cbl is phosphorylated by INSR. Other signal transduction proteins interact with IRS including GRB2. GRB2 is part of the cascade including SOS, RAS, RAF and MEK that leads to activation of mitogen-activated protein kinase (MAPK) and mitogenic responses in the form of gene transcription. SHC is another substrate of INSR. When tyrosine phosphorylated, SHC associates with GRB2 and can thus activate the RAS/MAPK pathway independently of IRS-1.

Interactions and regulation (reference wiring, genes placed by orthology):
SORBS1 binds FLOT1/FLOT2.
RAPGEF1 binds CBL/CBLB.
RAPGEF1 activates RHOQ.
CRKL/CRK activates RHOQ.
EXOC7 binds RHOQ.
SOCS1 group (SOCS1, SOCS2, SOCS3, SOCS4) inhibits INSR by dephosphorylation.
INSR activates SH2B2, CBL/CBLB, SHC1 group (SHC1, SHC2, SHC3, SHC4) and IRS1/IRS4/IRS2 by phosphorylation.
SH2B2 activates and inhibits CBL/CBLB.
IRS1/IRS4/IRS2 activates GRB2 and PIK3CD group (PIK3CD, PIK3CB, PIK3CA, PIK3R1, PIK3R2, 115348975 [PIK3R1_2_3], 121233034 [PIK3R1_2_3]).
PIK3CD group activates PRKCZ/PRKCI, PDPK1 and the complex of RPTOR + MTOR via Phosphatidylinositol-3,4,5-trisphosphate.
PRKCZ/PRKCI acts indirectly on SREBF1.
SREBF1 indirectly activates ACACA/ACACB, FASN and HK3 group (HK3, HK2, GCK, 115348109 [HK], 115348479 [HK]).
PDPK1 activates AKT1 group (AKT1, AKT3, 115338049 [AKT], 115338050 [AKT]) and RPS6KB1 by phosphorylation.
PDPK1 activates PRKCZ/PRKCI by phosphorylation.
AKT1 group activates PDE3B and the complex of RPTOR + MTOR by phosphorylation.
AKT1 group inhibits FOXO1, GSK3B and TSC2 by phosphorylation.
AKT1 group acts indirectly on PPP1CA group (PPP1CA, PPP1CC, PPP1CB, PPP1R3D, PPP1R3A, PPP1R3B, PPP1R3C, 115346241 [PPP1R3], 115349829 [PPP1R3]).
GSK3B inhibits GYS2 by phosphorylation.
GYS2 activates Starch.
FOXO1 dissociates from PPARGC1A.
FOXO1 induces expression of G6PC2/G6PC3/G6PC1, 115336766 [FBP]/115336767 [FBP] and PCK1/115338139 [pckA].
PPP1CA group inhibits PHKG1 group (PHKG1, CALML4, CALM2, CALM1, PHKA1, PHKA2, PHKB, 115337680 [CALM], 115338111 [CALM], 115342303 [CALM]) by dephosphorylation.
PPP1CA group activates GYS2 by dephosphorylation.
PHKG1 group activates PYGL/115350433 [PYG] by phosphorylation.
PYGL/115350433 [PYG] inhibits Starch.
PDE3B inhibits 3',5'-Cyclic AMP.
3',5'-Cyclic AMP activates PRKACB group (PRKACB, PRKAR1B, PRKAR1A, PRKAR2B, PRKAR2A).
The complex of RPTOR + MTOR activates RPS6KB1 by phosphorylation.
The complex of RPTOR + MTOR inhibits EIF4EBP1 by phosphorylation.
EIF4EBP1 inhibits EIF4E1B/EIF4E/EIF4E2.
RPS6KB1 activates RPS6.
GRB2 activates SOS1/SOS2.
SOS1/SOS2 activates HRAS/KRAS/NRAS.
HRAS/KRAS/NRAS activates BRAF/RAF1.
BRAF/RAF1 activates MAP2K1/MAP2K2 by phosphorylation.
MAP2K1/MAP2K2 activates MAPK1 by phosphorylation.
MAPK1 activates MKNK2/MKNK1 by phosphorylation.
MKNK2/MKNK1 activates EIF4E1B/EIF4E/EIF4E2 by phosphorylation.
SHC1 group activates GRB2.
PTPN1 inhibits INSR and IRS1/IRS4/IRS2 by dephosphorylation.
INPPL1/115333884 [SHIP2] inhibits Phosphatidylinositol-3,4,5-trisphosphate.
INPP5A inhibits Phosphatidylinositol-3,4,5-trisphosphate.
PRKAA1 group (PRKAA1, PRKAA2, PRKAB1, PRKAB2, PRKAG2, PRKAG3, PRKAG1, 121233007 [PRKAA]) inhibits ACACA/ACACB by phosphorylation.
115352123 [INS] activates INSR.
MAPK9/MAPK10/MAPK8 inhibits IRS1/IRS4/IRS2 by phosphorylation.
IKBKB inhibits IRS1/IRS4/IRS2 by phosphorylation.
PTPRF inhibits INSR and IRS1/IRS4/IRS2 by dephosphorylation.
PTPRF acts indirectly on SHC1 group.
The complex of TSC2 + TSC1 inhibits RHEB.
RHEB activates the complex of RPTOR + MTOR.

Genes:
IRS4 (115333517): LOW QUALITY PROTEIN: insulin receptor substrate 4 [K07187]
PHKA1 (115333669): phosphorylase b kinase regulatory subunit alpha, skeletal muscle isoform isoform X1 [K07190]
115333884: phosphatidylinositol 3,4,5-trisphosphate 5-phosphatase 2-like isoform X2 [K15909; EC 3.1.3.86]
MAPK9 (115334063): mitogen-activated protein kinase 9 isoform X1 [K04440; EC 2.7.11.24]
EIF4E1B (115334240): eukaryotic translation initiation factor 4E type 1B isoform X1 [K03259]
HK3 (115334278): LOW QUALITY PROTEIN: hexokinase-3 [K00844; EC 2.7.1.1]
IRS2 (115334514): LOW QUALITY PROTEIN: insulin receptor substrate 2 [K07187]
TSC1 (115334918): hamartin isoform X1 [K07206]
RAPGEF1 (115334989): rap guanine nucleotide exchange factor 1 isoform X1 [K06277]
NRAS (115335439): GTPase NRas isoform X1 [K07828]
TSC2 (115335525): tuberin isoform X1 [K07207]
PDPK1 (115335528): 3-phosphoinositide-dependent protein kinase 1 isoform X1 [K06276; EC 2.7.11.1]
PRKAR1B (115335638): cAMP-dependent protein kinase type I-beta regulatory subunit [K04739]
SOCS1 (115335955): suppressor of cytokine signaling 1 [K04694]
PYGL (115336010): LOW QUALITY PROTEIN: glycogen phosphorylase, liver form [K00688; EC 2.4.1.1]
SREBF1 (115336025): LOW QUALITY PROTEIN: sterol regulatory element-binding protein 1 [K07197]
SOCS2 (115336062): suppressor of cytokine signaling 2 [K04695]
PRKAA1 (115336440): LOW QUALITY PROTEIN: 5'-AMP-activated protein kinase catalytic subunit alpha-1 [K07198; EC 2.7.11.31]
115336766: fructose-1,6-bisphosphatase isozyme 2 [K03841; EC 3.1.3.11]
115336767: fructose-1,6-bisphosphatase 1 [K03841; EC 3.1.3.11]
PIK3R1 (115337134): phosphatidylinositol 3-kinase regulatory subunit alpha isoform X1 [K02649]
SHC3 (115337159): LOW QUALITY PROTEIN: SHC-transforming protein 3 [K17448]
RPS6 (115337432): 40S ribosomal protein S6 [K02991]
PPP1CA (115337541): serine/threonine-protein phosphatase PP1-alpha catalytic subunit [K06269; EC 3.1.3.16]
115337680: calmodulin-1-like [K02183]
115338049: RAC-beta serine/threonine-protein kinase [K04456; EC 2.7.11.1]
115338050: RAC-beta serine/threonine-protein kinase-like isoform X1 [K04456; EC 2.7.11.1]
115338111: calmodulin-1-like isoform X2 [K02183]
115338139: LOW QUALITY PROTEIN: phosphoenolpyruvate carboxykinase [GTP], mitochondrial-like [K01596; EC 4.1.1.32]
FLOT1 (115338303): flotillin-1 [K07192]
EIF4E (115338645): eukaryotic translation initiation factor 4E isoform X1 [K03259]
PTPN1 (115338784): tyrosine-protein phosphatase non-receptor type 1 isoform X1 [K05696; EC 3.1.3.48]
MAPK10 (115338798): mitogen-activated protein kinase 10 isoform X1 [K04440; EC 2.7.11.24]
PPP1R3D (115339379): protein phosphatase 1 regulatory subunit 3D [K07189]
PRKAG2 (115339859): 5'-AMP-activated protein kinase subunit gamma-2 isoform X3 [K07200]
RHEB (115339861): GTP-binding protein Rheb isoform X1 [K07208]
PCK1 (115339906): phosphoenolpyruvate carboxykinase, cytosolic [GTP] [K01596; EC 4.1.1.32]
SOCS3 (115341005): suppressor of cytokine signaling 3 [K04696]
GRB2 (115341010): growth factor receptor-bound protein 2 [K04364]
RPTOR (115341029): regulatory-associated protein of mTOR isoform X1 [K07204]
FASN (115341214): fatty acid synthase [K00665; EC 2.3.1.85]
EXOC7 (115341375): exocyst complex component 7 isoform X1 [K07195]
PRKAR1A (115341507): cAMP-dependent protein kinase type I-alpha regulatory subunit [K04739]
SHC4 (115341918): SHC-transforming protein 4 isoform X1 [K17449]
PRKAR2B (115341932): cAMP-dependent protein kinase type II-beta regulatory subunit [K04739]
CALML4 (115341975): calmodulin-like protein 4 isoform X1 [K02183]
MAP2K1 (115342153): dual specificity mitogen-activated protein kinase kinase 1 [K04368; EC 2.7.12.2]
PPP1R3A (115342194): protein phosphatase 1 regulatory subunit 3A [K07189]
115342303: calmodulin, striated muscle [K02183]
PIK3CD (115342450): phosphatidylinositol 4,5-bisphosphate 3-kinase catalytic subunit delta isoform [K00922; EC 2.7.1.153]
MTOR (115342569): serine/threonine-protein kinase mTOR isoform X1 [K07203; EC 2.7.11.1]
PRKAG3 (115342638): 5'-AMP-activated protein kinase subunit gamma-3 isoform X1 [K07200]
PRKCZ (115342746): protein kinase C zeta type isoform X1 [K18952; EC 2.7.11.13]
G6PC2 (115343116): glucose-6-phosphatase 2 isoform X1 [K01084; EC 3.1.3.9]
PHKA2 (115343647): phosphorylase b kinase regulatory subunit alpha, liver isoform isoform X1 [K07190]
CBLB (115343815): E3 ubiquitin-protein ligase CBL-B isoform X1 [K22517; EC 2.3.2.27]
GSK3B (115344107): glycogen synthase kinase-3 beta isoform X1 [K03083; EC 2.7.11.26]
PPARGC1A (115344202): peroxisome proliferator-activated receptor gamma coactivator 1-alpha isoform X1 [K07202]
G6PC3 (115344371): glucose-6-phosphatase 3 [K01084; EC 3.1.3.9]
CBL (115344564): E3 ubiquitin-protein ligase CBL isoform X1 [K04707; EC 2.3.2.27]
G6PC1 (115344569): glucose-6-phosphatase catalytic subunit 1 [K01084; EC 3.1.3.9]
PRKAB1 (115345479): 5'-AMP-activated protein kinase subunit beta-1 [K07199]
SHC1 (115345778): SHC-transforming protein 1 isoform X3 [K06279]
PPP1R3B (115345841): protein phosphatase 1 regulatory subunit 3B isoform X2 [K07189]
CRKL (115346006): crk-like protein [K04438]
PPP1CC (115346179): serine/threonine-protein phosphatase PP1-gamma catalytic subunit [K06269; EC 3.1.3.16]
115346241: protein phosphatase 1 regulatory subunit 3E-like [K07189]
MAPK1 (115346261): mitogen-activated protein kinase 1 [K04371; EC 2.7.11.24]
PHKB (115346406): phosphorylase b kinase regulatory subunit beta isoform X1 [K07190]
ACACB (115346453): acetyl-CoA carboxylase 2 isoform X1 [K01946; EC 6.4.1.2, 6.3.4.14, 2.1.3.15]
RPS6KB1 (115346749): ribosomal protein S6 kinase beta-1 isoform X1 [K04688; EC 2.7.11.1]
CRK (115346773): adapter molecule crk isoform X2 [K04438]
EIF4E2 (115346837): eukaryotic translation initiation factor 4E type 2 isoform X1 [K03259]
PHKG1 (115347122): phosphorylase b kinase gamma catalytic chain, skeletal muscle/heart isoform [K00871; EC 2.7.11.19]
ACACA (115347157): acetyl-CoA carboxylase 1 isoform X2 [K11262; EC 6.4.1.2, 6.3.4.14, 2.1.3.15]
PIK3CB (115347173): phosphatidylinositol 4,5-bisphosphate 3-kinase catalytic subunit beta isoform [K00922; EC 2.7.1.153]
PRKCI (115347278): protein kinase C iota type isoform X1 [K06069; EC 2.7.11.13]
PIK3CA (115347305): phosphatidylinositol 4,5-bisphosphate 3-kinase catalytic subunit alpha isoform [K00922; EC 2.7.1.153]
IRS1 (115347412): insulin receptor substrate 1 [K16172]
SH2B2 (115347628): SH2B adapter protein 2 [K07193]
FLOT2 (115347800): flotillin-2 isoform X1 [K07192]
AKT1 (115347910): RAC-alpha serine/threonine-protein kinase [K04456; EC 2.7.11.1]
MAPK8 (115347976): mitogen-activated protein kinase 8 isoform X1 [K04440; EC 2.7.11.24]
115348109: hexokinase-1 isoform X1 [K00844; EC 2.7.1.1]
INPP5A (115348316): inositol polyphosphate-5-phosphatase A isoform X1 [K01106; EC 3.1.3.56]
SORBS1 (115348337): sorbin and SH3 domain-containing protein 1 [K06086]
115348479: hexokinase HKDC1-like isoform X1 [K00844; EC 2.7.1.1]
PPP1R3C (115348486): protein phosphatase 1 regulatory subunit 3C isoform X1 [K07189]
MKNK2 (115348680): MAP kinase-interacting serine/threonine-protein kinase 2 isoform X1 [K04372; EC 2.7.11.1]
PRKAB2 (115348726): LOW QUALITY PROTEIN: 5'-AMP-activated protein kinase subunit beta-2 [K07199]
PRKAA2 (115348780): 5'-AMP-activated protein kinase catalytic subunit alpha-2 isoform X1 [K07198; EC 2.7.11.31]
INSR (115348898): insulin receptor isoform X1 [K04527; EC 2.7.10.1]
PTPRF (115348953): receptor-type tyrosine-protein phosphatase F isoform X1 [K05695; EC 3.1.3.48]
115348975: phosphatidylinositol 3-kinase regulatory subunit gamma isoform X1 [K02649]
MKNK1 (115349086): MAP kinase-interacting serine/threonine-protein kinase 1 isoform X1 [K04372; EC 2.7.11.1]
MAP2K2 (115349300): dual specificity mitogen-activated protein kinase kinase 2 isoform X1 [K04369; EC 2.7.12.2]
PRKACB (115349379): cAMP-dependent protein kinase catalytic subunit beta isoform X1 [K04345; EC 2.7.11.11]
SHC2 (115349526): SHC-transforming protein 2 [K17447]
PIK3R2 (115349575): phosphatidylinositol 3-kinase regulatory subunit beta isoform X1 [K02649]
RHOQ (115349748): rho-related GTP-binding protein RhoQ isoform X1 [K07194]
115349829: protein phosphatase 1 regulatory subunit 3C-B-like [K07189]
HK2 (115349893): hexokinase-2 isoform X1 [K00844; EC 2.7.1.1]
GCK (115349907): hexokinase-4 isoform X1 [K12407; EC 2.7.1.2]
AKT3 (115350251): RAC-gamma serine/threonine-protein kinase isoform X1 [K04456; EC 2.7.11.1]
EIF4EBP1 (115350303): eukaryotic translation initiation factor 4E-binding protein 1 [K07205]
115350433: glycogen phosphorylase, brain form [K00688; EC 2.4.1.1]
CALM2 (115350477): calmodulin-2 [K02183]
PPP1CB (115350480): serine/threonine-protein phosphatase PP1-beta catalytic subunit isoform X1 [K06269; EC 3.1.3.16]
IKBKB (115350500): inhibitor of nuclear factor kappa-B kinase subunit beta isoform X1 [K07209; EC 2.7.11.10]
FOXO1 (115350687): forkhead box protein O1 [K07201]
PRKAG1 (115350940): 5'-AMP-activated protein kinase subunit gamma-1 [K07200]
SOS1 (115351224): son of sevenless homolog 1 isoform X1 [K03099]
PDE3B (115351550): LOW QUALITY PROTEIN: cGMP-inhibited 3',5'-cyclic phosphodiesterase B [K13296; EC 3.1.4.17]
CALM1 (115351693): calmodulin-1 [K02183]
HRAS (115351819): GTPase HRas [K02833]
115352123: insulin [K04526]
SOS2 (115352127): son of sevenless homolog 2 isoform X1 [K03099]
GYS2 (115352539): glycogen [starch] synthase, liver isoform X2 [K00693; EC 2.4.1.11]
KRAS (115352540): GTPase KRas isoform X2 [K07827]
BRAF (115352782): serine/threonine-protein kinase B-raf isoform X1 [K04365; EC 2.7.11.1]
SOCS4 (115353378): suppressor of cytokine signaling 4 [K04697]
INPPL1 (115353511): LOW QUALITY PROTEIN: phosphatidylinositol 3,4,5-trisphosphate 5-phosphatase 2 [K15909; EC 3.1.3.86]
RAF1 (115353699): RAF proto-oncogene serine/threonine-protein kinase isoform X1 [K04366; EC 2.7.11.1]
PRKAR2A (115353749): cAMP-dependent protein kinase type II-alpha regulatory subunit [K04739]
121233007: 5'-AMP-activated protein kinase catalytic subunit alpha-1-like isoform X1 [K07198; EC 2.7.11.31]
121233034: phosphatidylinositol 3-kinase regulatory subunit alpha-like isoform X1 [K02649]

Compounds on the reference map, across all species:
D-Glucose; Starch; 3',5'-Cyclic AMP; Phosphatidylinositol-3,4,5-trisphosphate

Related pathways:
Glycolysis / Gluconeogenesis; Fatty acid biosynthesis; Starch and sucrose metabolism; MAPK signaling pathway; Phosphatidylinositol signaling system; Apoptosis
